L-kynurenine degradation in Frateuria aurantia DSM 6220

Class: Amino-acid degradation. Proteins placed by automatic annotation (unreviewed entries).

Sub-pathway: L-alanine and anthranilate from L-kynurenine
Step 1 of 1: kynureninase (EC 3.7.1.3). Genes: kynU (Fraau_2040, H8L2R5)
  L-kynurenine + H2O = anthranilate + L-alanine + H(+) [RHEA:16813]
  3-hydroxy-L-kynurenine + H2O = 3-hydroxyanthranilate + L-alanine + H(+) [RHEA:25143]
